Valine, leucine and isoleucine degradation in Pseudomonas iridis
Subsystem of 2710587.3 (emmamglass/ProbioticsAndWomensHealth), a genome-scale metabolic model of Pseudomonas iridis. It holds 24 reactions and 44 genes.
The model file names no subsystems; reactions are grouped by the subsystem or pathway that their identifiers have in BiGG, VMH, KEGG or MetaCyc, so a group may be only a fragment of its pathway.
Gene identifiers with a prefix, such as cnc:CNE_BB1p05400, appear to be sequence matches in KEGG and can belong to other species.

1. (S)-Methylmalonate semialdehyde:NAD+ oxidoreductase, EC 1.2.1.3
   3-Oxo-2-methylpropanoate + H2O + NAD <=> Methylmalonate + NADH + 2 H+  (cytosol)
   Genes: cnc:CNE_BB1p05400 or sld:T261_0279 or bxe:Bxe_A0172 or pke:DLD99_03065 or rfr:Rfer_1025 or rhod:AOT96_30700

2. 3-Hydroxy-2-methylpropanoate:NAD+ oxidoreductase, EC 1.1.1.31, 1.1.1.35
   (2R)-3-hydroxy-2-methylpropanoate + NAD <=> (2S)-2-methyl-3-oxopropanoate + NADH + H+  (cytosol)
   Genes: nen:NCHU2750_39990 or pman:OU5_5470 or pke:DLD99_09535 or rhj:HZY79_16025 or pke:DLD99_03850

3. Methylmalonate-Semialdehyde Dehydrogenase (Acylating), EC 1.2.1.27
   NAD + CoA + (2S)-2-methyl-3-oxopropanoate <=> NADH + CO2 + Propionyl-CoA  (cytosol)
   Genes: pfo:Pfl01_0695 or pkr:AYO71_06220

4. Propionyl-Coa Carboxylase, EC 6.4.1.3
   ATP + Propionyl-CoA + H2CO3 => D-methylmalonyl-CoA + ADP + Phosphate + H+  (cytosol)
   Genes: gob:Gobs_4364

5. Acetyl-Coa C-Acyltransferase, EC 2.3.1.16, 2.3.1.9
   2-Methylacetoacetyl-CoA + CoA <=> Acetyl-CoA + Propionyl-CoA  (cytosol)
   Genes: pkr:AYO71_22485 or pfk:PFAS1_20945

6. (S)-3-Hydroxyisobutyryl-CoA hydro-lyase, EC 4.2.1.17
   Methacrylyl-CoA + H2O <=> (S)-3-Hydroxyisobutyryl-CoA  (cytosol)
   Genes: dex:HWD60_13890 or bgo:BM43_5782 or pfo:Pfl01_1744 or pman:OU5_5470 or pvr:PverR02_19805 or pke:DLD99_09535 or pke:DLD99_15025 or anx:ACH33_09500 or pfo:Pfl01_2882 or nao:Y958_07130 or pkr:AYO71_21755

7. Unsaturated Acyl-Coa Hydratase, EC 4.2.1.17
   2-methyl-3-hydroxy-butyryl-CoA <=> Tiglyl-CoA + H2O  (cytosol)
   Genes: dex:HWD60_13890 or bgo:BM43_5782 or pfo:Pfl01_1744 or pman:OU5_5470 or pvr:PverR02_19805 or pke:DLD99_09535 or pke:DLD99_15025 or anx:ACH33_09500 or pfo:Pfl01_2882 or nao:Y958_07130 or pkr:AYO71_21755

8. L-Valine:NAD+ oxidoreductase(deaminating), EC 1.4.1.-, 1.4.1.23, 1.4.1.9
   H2O + NAD + L-Valine <=> NADH + NH3 + H+ + 3-Methyl-2-oxobutanoate  (cytosol)
   Genes: pfo:Pfl01_0915

9. 3-methyl-2-oxobutanoate dehydrogenase, EC 1.2.4.4
   TPP + H+ + 3-Methyl-2-oxobutanoate <=> CO2 + 2-Methyl-1-hydroxypropyl-TPP  (cytosol)
   Genes: pfo:Pfl01_3463 or pfo:Pfl01_3464 or rjg:CCGE525_15585 or rhr:CKA34_16450

10. 3-methyl-2-oxobutanoate dehydrogenase, 2-Methyl-1-hydroxypropyl-ThPP transforming, EC 1.2.4.4
   2-Methyl-1-hydroxypropyl-TPP + Lipoamide <=> TPP + S-(2-Methylpropionyl)-dihydrolipoamide  (cytosol)
   Genes: pfo:Pfl01_3463 or pfo:Pfl01_3464 or rjg:CCGE525_15585 or rhr:CKA34_16450

11. 3-methyl-2-oxobutanoate dehydrogenase, 4-Methyl-2-oxopentanoate transforming, EC 1.2.4.4
   TPP + H+ + 4MOP <=> 3-Methyl-1-hydroxybutyl-TPP + CO2  (cytosol)
   Genes: pfo:Pfl01_3463 or pfo:Pfl01_3464 or rjg:CCGE525_15585 or rhr:CKA34_16450

12. 3-methyl-2-oxobutanoate dehydrogenase, 3-Methyl-2-oxopentanoate transforming, EC 1.2.4.4
   TPP + H+ + 3MOP <=> 2-Methyl-1-hydroxybutyl-TPP + CO2  (cytosol)
   Genes: pfo:Pfl01_3463 or pfo:Pfl01_3464 or rjg:CCGE525_15585 or rhr:CKA34_16450

13. Dihydrolipoyllysine-Residue (2-Methylpropanoyl)Transferase, Isobutyryl-Coa Forming, EC 2.3.1.168
   CoA + S-(2-Methylpropionyl)-dihydrolipoamide <=> Isobutyryl-CoA + Dihydrolipoamide  (cytosol)
   Genes: pfo:Pfl01_3465

14. Valine Transaminase, EC 2.6.1.42, 2.6.1.6
   2-Oxoglutarate + L-Valine <=> L-Glutamate + 3-Methyl-2-oxobutanoate  (cytosol)
   Genes: pkr:AYO71_19190

15. Isoleucine Transaminase, EC 2.6.1.42
   2-Oxoglutarate + L-Isoleucine <=> L-Glutamate + 3MOP  (cytosol)
   Genes: pkr:AYO71_19190

16. BRANCHED-CHAINAMINOTRANSFERLEU-RXN, EC 2.6.1.42, 2.6.1.6, 2.6.1.67
   2-Oxoglutarate + L-Leucine <=> L-Glutamate + 4MOP  (cytosol)
   Genes: pkr:AYO71_19190

17. L-leucine:NAD+ oxidoreductase(deaminating), EC 1.4.1.9
   L-Leucine + H2O + NAD <=> 4MOP + NADH + NH3 + H+  (cytosol)
   Genes: pfo:Pfl01_0915

18. 4-Methyl-2-Oxopentanoate:Ferredoxin Oxidoreductase (Decarboxylating; Coa-3-Methylbutanoylating), EC 1.2.7.7
   CoA + 4MOP + 2 Oxidizedferredoxin <=> CO2 + H+ + Isovaleryl-CoA + 2 Reducedferredoxin  (cytosol)

19. Isovaleryl-Coa Dehydrogenase, EC 1.3.8.4, 1.3.99.10, 1.3.99.3
   Isovaleryl-CoA + FAD <=> FADH2 + Dimethylacryloyl-CoA  (cytosol)
   Genes: bme:BMEII0495 or ncy:NOCYR_0013 or fre:Franean1_4497 or rrt:4535765_02450 or pfo:Pfl01_3651 or pbc:CD58_20210 or pkr:AYO71_11990 or tmo:TMO_0697

20. Beta-Methylcrotonyl-Coa Carboxylase, EC 6.4.1.4
   Dimethylacryloyl-CoA + ATP + H2CO3 => 3-Methylglutaconyl-CoA + ADP + Phosphate + H+  (cytosol)
   Genes: pke:DLD99_18290 or pfo:Pfl01_3659

21. Methylglutaconyl-Coa Hydratase, EC 4.2.1.18
   HMG-CoA <=> H2O + 3-Methylglutaconyl-CoA  (cytosol)
   Genes: pfo:Pfl01_3658

22. Enoyl-Coa Hydratase, 3-Hydroxyisovaleryl-Coa Forming, EC 4.2.1.17
   H2O + Dimethylacryloyl-CoA <=> 3-Hydroxyisovaleryl-CoA  (cytosol)
   Genes: dex:HWD60_13890 or bgo:BM43_5782 or pfo:Pfl01_1744 or pman:OU5_5470 or pvr:PverR02_19805 or pke:DLD99_09535 or pke:DLD99_15025 or anx:ACH33_09500 or pfo:Pfl01_2882 or nao:Y958_07130 or pkr:AYO71_21755

23. L-Alanine:3-oxopropanoate aminotransferase, EC 2.6.1.18
   L-Alanine + 3-Oxo-2-methylpropanoate <=> L-3-Amino-isobutyrate + Pyruvate  (cytosol)
   Genes: pkr:AYO71_06215

24. (2S,3S)-3-hydroxy-2-methylbutanoyl-CoA:NAD+ oxidoreductase, EC 1.1.1.178, 1.1.1.35
   NAD + 2-methyl-3-hydroxy-butyryl-CoA <=> NADH + H+ + 2-Methylacetoacetyl-CoA  (cytosol)
   Genes: pman:OU5_5470 or pke:DLD99_09535